Carbohydrate-active enzymes of one genome, by CAZy family (locus or protein name [GenBank protein]).
Glycoside Hydrolases (GH) in 19 proteins; GlycosylTransferases (GT) in 31 proteins; Carbohydrate-Binding Modules (CBM) in 7 proteins

GH2 (1): OP870_08605 [UZM89999.1]
GH8 (1): OP870_01990 [UZM90579.1]
GH13 (2): OP870_00440 [UZM90295.1]; OP870_02085 (GtfA) [UZM90596.1]
GH25 (3): OP870_09375 (fragment) [UZM90135.1]; OP870_04880 [UZM91104.1]; OP870_02725 [UZM90716.1]
GH31 (1): OP870_04950 [UZM89348.1]
GH36 (1): OP870_05620 [UZM89466.1]
GH42 (1): OP870_04500 [UZM91037.1]
GH53 (1): OP870_09390 [UZM90138.1]
GH65 (1): OP870_00310 [UZM90270.1]
GH68 (1): OP870_05125 [UZM89382.1]
GH73 (5): OP870_02645 [UZM90700.1]; OP870_01095 [UZM90409.1]; OP870_03300 [UZM90822.1]; OP870_03260 [UZM90814.1]; OP870_03675 [UZM90880.1]
GH73+CBM50+CBM50+CBM50+CBM50 (1): OP870_00870 [UZM90370.1]
GT2 (10): OP870_04780 [UZM91087.1]; OP870_01985 [UZM90578.1]; OP870_03230 [UZM90808.1]; OP870_00645 [UZM90331.1]; OP870_03365 [UZM90835.1]; OP870_00615 [UZM90326.1]; OP870_03315 [UZM90825.1]; OP870_01855 [UZM90555.1]; OP870_04760 [UZM91084.1]; OP870_08480 [UZM89974.1]
GT4 (8): OP870_04765 [UZM91085.1]; OP870_03250 (WaaB) [UZM90812.1]; OP870_04635 (GtfA) [UZM91060.1]; OP870_03850 (fragment) [UZM90913.1]; OP870_03455 [UZM91121.1]; OP870_00430 [UZM90293.1]; OP870_03450 [UZM90851.1]; OP870_00425 (Asp1) [UZM90292.1]
GT8 (2): OP870_04640 (GtfB) [UZM91061.1]; OP870_05480 [UZM89439.1]
GT28 (1): OP870_06850 (MurG) [UZM89699.1]
GT51 (2): OP870_05570 [UZM89456.1]; OP870_03780 [UZM90899.1]
GT111 (1): OP870_03225 [UZM90807.1]
GT113 (2): OP870_04605 [UZM91054.1]; OP870_03255 [UZM90813.1]
GT119 (2): OP870_07605 [UZM89816.1]; OP870_06615 [UZM89654.1]
GT122 (1): OP870_04770 [UZM91127.1]
GT125 (1): OP870_03270 [UZM90816.1]
GTnc (1): OP870_04795 [UZM91090.1]
CBM50 (5): OP870_03575 [UZM90861.1]; OP870_01055 [UZM90401.1]; OP870_04070 [UZM90956.1]; OP870_03565 [UZM90859.1]; OP870_07895 [UZM89868.1]
CBM50+CBM50 (1): OP870_06680 [UZM89667.1]

This is Limosilactobacillus reuteri BRD_L17.